Organism: Populus trichocarpa
Source: PlantRegMap
Method: promoter scan with the factor's binding motif, no further support

Genes with the motif in their promoter (105):
Potri.001G043200, Potri.001G105100, Potri.001G118000, Potri.001G124300, Potri.001G143800, Potri.001G207800, Potri.001G211700, Potri.001G212500, Potri.001G258600, Potri.001G261900, Potri.001G324800, Potri.001G351100, Potri.001G420100, Potri.001G425400, Potri.001G431400, Potri.001G431500, Potri.001G433300, Potri.001G434100, Potri.001G434600, Potri.001G436700, Potri.002G014300, Potri.002G016300, Potri.002G038700, Potri.002G067500, Potri.002G093600,
Potri.002G108500, Potri.002G145800, Potri.002G150300, Potri.002G170000, Potri.002G194900, Potri.002G232800, Potri.003G013500, Potri.003G066900, Potri.003G105200, Potri.003G144200, Potri.003G158500, Potri.003G168400, Potri.004G059300, Potri.004G059400, Potri.004G095300, Potri.004G112400, Potri.004G149800, Potri.004G214300, Potri.005G044000, Potri.005G065800, Potri.005G207600, Potri.006G017000, Potri.006G095700, Potri.006G150500, Potri.006G193300,
Potri.006G193500, Potri.007G029700, Potri.007G109200, Potri.008G112400, Potri.008G131300, Potri.008G166700, Potri.008G172200, Potri.008G195900, Potri.009G017100, Potri.009G047100, Potri.009G086400, Potri.009G123200, Potri.009G160100, Potri.010G028600, Potri.010G071100, Potri.010G086100, Potri.010G094000, Potri.010G106100, Potri.010G148400, Potri.010G203300, Potri.011G015400, Potri.011G042500, Potri.011G057800, Potri.011G069900, Potri.011G073800,
Potri.011G108100, Potri.011G132800, Potri.012G086700, Potri.012G139800, Potri.013G028800, Potri.013G038500, Potri.013G077800, Potri.014G006800, Potri.014G088900, Potri.014G094400, Potri.014G112700, Potri.014G143400, Potri.014G146300, Potri.014G163600, Potri.015G064200, Potri.015G117200, Potri.016G008700, Potri.016G025500, Potri.016G033100, Potri.016G058000, Potri.016G066300, Potri.016G110300, Potri.017G083700, Potri.017G114000, Potri.019G042100,
Potri.019G068300, Potri.T033200, Potri.T054600, Potri.T069200, Potri.T148600

Regulon: Potri.005G221100 targets
